Solute transport > carrier-mediated transport > MFS superfamily > SP family
Oryza sativa Kitaake, MapMan bin assignment (PLAZA 5.0)

Identifier: 24.2.2.1
Parent bin: Solute transport > carrier-mediated transport > MFS superfamily
Child terms with annotated genes: Solute transport > carrier-mediated transport > MFS superfamily > SP family > hexose transporter (SGB/GlcT) (3); Solute transport > carrier-mediated transport > MFS superfamily > SP family > hexose transporter (VGT) (2); Solute transport > carrier-mediated transport > MFS superfamily > SP family > inositol transporter (INT) (3); Solute transport > carrier-mediated transport > MFS superfamily > SP family > monosaccharide transporter (AZT) (6); Solute transport > carrier-mediated transport > MFS superfamily > SP family > monosaccharide transporter (ERD6) (6); Solute transport > carrier-mediated transport > MFS superfamily > SP family > monosaccharide transporter (STP) (27); Solute transport > carrier-mediated transport > MFS superfamily > SP family > polyol/monosaccharide transporter (PLT) (14)

Solute transport > carrier-mediated transport > MFS superfamily > SP family > hexose transporter (SGB/GlcT) (3):
OsKitaake01g022900 OsKitaake02g122000 OsKitaake09g088800

Solute transport > carrier-mediated transport > MFS superfamily > SP family > hexose transporter (VGT) (2):
- OsKitaake03g395600
- OsKitaake10g206700

Solute transport > carrier-mediated transport > MFS superfamily > SP family > inositol transporter (INT) (3):
- OsKitaake04g180400
- OsKitaake04g194100
- OsKitaake07g034800

Solute transport > carrier-mediated transport > MFS superfamily > SP family > monosaccharide transporter (AZT) (6):
OsKitaake02g098200, OsKitaake02g397000, OsKitaake03g024700, OsKitaake10g176200, OsKitaake11g132400, OsKitaake11g201000

Solute transport > carrier-mediated transport > MFS superfamily > SP family > monosaccharide transporter (ERD6) (6):
OsKitaake11g213300, OsKitaake05g275600, OsKitaake05g266700, OsKitaake03g187000, OsKitaake03g187200, OsKitaake05g266800

Solute transport > carrier-mediated transport > MFS superfamily > SP family > monosaccharide transporter (STP) (27):
OsKitaake04g150600, OsKitaake03g091200, OsKitaake07g068500, OsKitaake02g217300, OsKitaake02g217200, OsKitaake10g191700, OsKitaake01g213000, OsKitaake06g028100, OsKitaake07g023500, OsKitaake04g151300, OsKitaake09g040500, OsKitaake09g099400, OsKitaake03g246200, OsKitaake02g048400, OsKitaake04g151000, OsKitaake08g052900, OsKitaake01g212900, OsKitaake04g150900, OsKitaake04g150800, OsKitaake11g184600, OsKitaake09g052400, OsKitaake07g188300, OsKitaake04g150500, OsKitaake07g003900, OsKitaake02g217400,
OsKitaake03g001700, OsKitaake09g029400

Solute transport > carrier-mediated transport > MFS superfamily > SP family > polyol/monosaccharide transporter (PLT) (14):
- OsKitaake12g145600
- OsKitaake04g204400
- OsKitaake10g070100
- OsKitaake11g208700
- OsKitaake11g209000
- OsKitaake07g206400
- OsKitaake11g208600
- OsKitaake07g206500
- OsKitaake04g310500
- OsKitaake03g074900
- OsKitaake04g310400
- OsKitaake11g208800
- OsKitaake03g074800
- OsKitaake12g144700
